# Quorum sensing - Sphingomonas sp. KC8
KEGG pathway spkc02024
Organism: Sphingomonas sp. KC8 (Prokaryotes > Bacteria > Alphaproteobacteria > Sphingomonas)
Genes are placed on KEGG's reference pathway by orthology. The organism may not use every step.
Class: Cellular Processes > Cellular community - prokaryotes

Interactions and regulation (reference wiring, genes placed by orthology)
KC8_09885 [crp]/KC8_11465 [crp] induces expression of KC8_06890 [zur].

Genes
KC8_02645: RNA chaperone Hfq [K03666]
KC8_00360: anthranilate synthase component I [K01657; EC 4.1.3.27]
KC8_00350: anthranilate synthase component II [K01658; EC 4.1.3.27]
KC8_05650: phospho-2-dehydro-3-deoxyheptonate aldolase [K01626; EC 2.5.1.54]
KC8_08710: Fis family transcriptional regulator [K07667]
KC8_03725: conjugal transfer protein TrbB [K20527; EC 7.4.2.8]
KC8_15910: conjugal transfer protein TrbB [K20527; EC 7.4.2.8]
KC8_03730: trbC/VIRB2 family protein [K20528]
KC8_15915: conjugal transfer protein TrbC [K20528]
KC8_03735: conjugal transfer protein [K20529]
KC8_15920: conjugal transfer protein [K20529]
KC8_03740: CagE, TrbE, VirB component of type IV transporter system [K20530; EC 7.4.2.8]
KC8_06700: conjugal transfer protein TrbE [K20530; EC 7.4.2.8]
KC8_15925: conjugal transfer protein TrbE [K20530; EC 7.4.2.8]
KC8_03745: conjugal transfer protein TrbJ [K20266]
KC8_06705: conjugal transfer protein TrbJ [K20266]
KC8_15930: conjugal transfer protein TrbJ [K20266]
KC8_03755: conjugal transfer protein TrbL [K07344]
KC8_06710: conjugal transfer protein TrbL [K07344]
KC8_15935: conjugal transfer protein TrbL [K07344]
KC8_03760: conjugal transfer protein TrbF [K20531]
KC8_06715: conjugal transfer protein TrbF [K20531]
KC8_15940: conjugal transfer protein TrbF [K20531]
KC8_03765: conjugative transfer protein TrbG [K20532]
KC8_06720: conjugal transfer protein TrbG [K20532]
KC8_15945: conjugal transfer protein TrbG [K20532]
KC8_03770: conjugal transfer protein TraI [K20533]
KC8_06725: hypothetical protein [K20533]
KC8_15950: conjugal transfer protein TrbI [K20533]
KC8_18325: beta-lactamase domain-containing protein [K13075; EC 3.1.1.81]
KC8_17130: hypothetical protein [K01728; EC 4.2.2.2]
KC8_07270: long-chain-fatty-acid--CoA ligase [K01897; EC 6.2.1.3]
KC8_11600: AMP-dependent ligase [K01897; EC 6.2.1.3]
KC8_19780: long-chain-fatty-acid--CoA ligase [K01897; EC 6.2.1.3]
KC8_09885: Crp/Fnr family transcriptional regulator [K10914]
KC8_11465: Crp/Fnr family transcriptional regulator [K10914]
KC8_06890: transcriptional regulator [K09823]
KC8_14405: GTP cyclohydrolase II [K01497; EC 3.5.4.25]
KC8_14720: diaminohydroxyphosphoribosylaminopyrimidine deaminase/5-amino-6-(5-phosphoribosylamino)uracil reductase [K11752; EC 3.5.4.26, 1.1.1.193]
KC8_11410: MexH family multidrug efflux RND transporter periplasmic adaptor subunit [K18306]
KC8_12910: RND-family efflux transporter [K18139]
KC8_00185: 4-phytase [K15580]
KC8_11985: binding-protein-dependent transport system inner membrane protein [K15581]
KC8_11990: binding-protein-dependent transport systems inner membrane component [K15582]
KC8_11995: ABC transporter-like protein [K10823, K15583]
KC8_00180: ABC transporter substrate-binding protein [K02035]
KC8_00070: insertase [K03217]
KC8_07155: preprotein translocase subunit SecE [K03073]
KC8_18760: preprotein translocase subunit SecG [K03075]
KC8_15580: preprotein translocase subunit SecY [K03076]
KC8_17855: protein translocase subunit yajC [K03210]
KC8_05405: preprotein translocase subunit SecA [K03070; EC 7.4.2.8]
KC8_01625: cell division protein FtsY [K03110]
KC8_00025: protein-export protein secB [K03071]
KC8_02045: signal recognition particle protein [K03106; EC 3.6.5.4]
